Cysteine and methionine metabolism - Prevotella jejuni
KEGG pathway pje00270
Organism: Prevotella jejuni (Prokaryotes > Bacteria > Bacteroidota > Prevotella)
Genes are placed on KEGG's reference pathway by orthology. The organism may not use every step.
Class: Metabolism > Amino acid metabolism

[Cysteine biosynthesis, serine => cysteine (module M00021, complete in this genome)]
Step 1: L-Serine <=> O-Acetyl-L-serine. L-Serine + Acetyl-CoA <=> O-Acetyl-L-serine + CoA (R00586, EC 2.3.1.30). Catalysed by serine O-acetyltransferase: CRM71_04800, CRM71_10805.
Step 2: O-Acetyl-L-serine + Hydrogen sulfide => L-Cysteine. O-Acetyl-L-serine + Hydrogen sulfide <=> L-Cysteine + Acetate (R00897, EC 2.5.1.47). Catalysed by cysteine synthase: cysK (CRM71_06445).

[Methionine biosynthesis, aspartate => homoserine => methionine (module M00017, partly present)]
Step 1: L-Aspartate => 4-Phospho-L-aspartate. ATP + L-Aspartate <=> ADP + 4-Phospho-L-aspartate (R00480, EC 2.7.2.4). Catalysed by aspartate kinase: CRM71_15370; bifunctional aspartokinase / homoserine dehydrogenase 1: CRM71_09660.
Step 2: 4-Phospho-L-aspartate => L-Aspartate 4-semialdehyde. L-Aspartate 4-semialdehyde + Orthophosphate + NADP+ <=> 4-Phospho-L-aspartate + NADPH + H+ (R02291, EC 1.2.1.11). Catalysed by aspartate-semialdehyde dehydrogenase: CRM71_06900.
Step 3: L-Aspartate 4-semialdehyde <=> L-Homoserine. L-Homoserine + NAD+ <=> L-Aspartate 4-semialdehyde + NADH + H+ (R01773, EC 1.1.1.3). Catalysed by bifunctional aspartokinase / homoserine dehydrogenase 1: CRM71_09660. Alternatively: L-Homoserine + NADP+ <=> L-Aspartate 4-semialdehyde + NADPH + H+ (R01775, EC 1.1.1.3). Catalysed by bifunctional aspartokinase / homoserine dehydrogenase 1: CRM71_09660.
Step 4: L-Homoserine <=> O-Succinyl-L-homoserine. Succinyl-CoA + L-Homoserine <=> CoA + O-Succinyl-L-homoserine (R01777, EC 2.3.1.46). Catalysed by homoserine O-succinyltransferase/O-acetyltransferase: CRM71_12045.
Step 5: O-Succinyl-L-homoserine => L-Cystathionine. Reaction R03260. No gene is listed for this step.
Step 6: From the product of step 3: L-Homoserine => O-Phospho-L-homoserine. Reaction R01771. No gene is listed for this step.
Step 7: O-Phospho-L-homoserine => L-Cystathionine. Reaction R13363. No gene is listed for this step.
Step 8: L-Cystathionine => L-Homocysteine. L-Cystathionine + H2O <=> L-Homocysteine + Ammonia + Pyruvate (R01286, EC 4.4.1.13). Catalysed by cysteine-S-conjugate beta-lyase: CRM71_05600.
Step 9: L-Homocysteine => L-Methionine. 5-Methyltetrahydrofolate + L-Homocysteine <=> Tetrahydrofolate + L-Methionine (R00946, EC 2.1.1.13). Catalysed by 5-methyltetrahydrofolate--homocysteine methyltransferase: metH (CRM71_10570).

[Cysteine biosynthesis, methionine => cysteine (module M00609, partly present)]
Step 1: L-Methionine => S-Adenosyl-L-methionine. Orthophosphate + Diphosphate + S-Adenosyl-L-methionine <=> ATP + L-Methionine + H2O (R00177, EC 2.5.1.6). Catalysed by S-adenosylmethionine synthetase: CRM71_07735.
Step 2: S-Adenosyl-L-methionine => S-Adenosyl-L-homocysteine. Reaction R10404. No gene is listed for this step.
Step 3: S-Adenosyl-L-homocysteine => S-Ribosyl-L-homocysteine. S-Adenosyl-L-homocysteine + H2O <=> S-Ribosyl-L-homocysteine + Adenine (R00194, EC 3.2.2.9). Catalysed by adenosylhomocysteine nucleosidase: CRM71_13105.
Step 4: S-Ribosyl-L-homocysteine => L-Homocysteine. S-Ribosyl-L-homocysteine <=> (S)-4,5-Dihydroxypentane-2,3-dione + L-Homocysteine (R01291, EC 4.4.1.21). Catalysed by S-ribosylhomocysteine lyase: CRM71_13110.
Step 5: L-Homocysteine => L-Cystathionine. Reaction R10305. No gene is listed for this step.
Step 6: L-Cystathionine <=> L-Cysteine. Reaction R01001. No gene is listed for this step.

[Further reactions]
- 5'-Methylthioadenosine => 5-Methylthio-D-ribose. 5'-Methylthioadenosine + H2O <=> Adenine + 5-Methylthio-D-ribose (R01401, EC 3.2.2.9). Catalysed by adenosylhomocysteine nucleosidase: CRM71_13105.
- 5'-Methylthioadenosine => S-Methyl-5-thio-D-ribose 1-phosphate. 5'-Methylthioadenosine + Orthophosphate <=> Adenine + S-Methyl-5-thio-D-ribose 1-phosphate (R01402, EC 2.4.2.28). Catalysed by purine-nucleoside/S-methyl-5'-thioadenosine phosphorylase / adenosine deaminase: CRM71_02075.
- S-Adenosyl-L-methionine => S-Adenosyl-L-homocysteine. S-Adenosyl-L-methionine + DNA cytosine <=> S-Adenosyl-L-homocysteine + 5-Methylcytosine in DNA (R04858, EC 2.1.1.37). Catalysed by DNA (cytosine-5)-methyltransferase 1: CRM71_09205, CRM71_14435.
- Methanethiol => L-Methionine. O-Acetyl-L-homoserine + Methanethiol <=> L-Methionine + Acetate (R00651, EC 2.5.1.49). Catalysed by O-acetylhomoserine (thiol)-lyase: CRM71_05605, CRM71_07880.
- L-Homoserine => O-Acetyl-L-homoserine. Acetyl-CoA + L-Homoserine <=> CoA + O-Acetyl-L-homoserine (R01776, EC 2.3.1.31). Catalysed by homoserine O-succinyltransferase/O-acetyltransferase: CRM71_12045.
- O-Acetyl-L-homoserine => L-Homocysteine. O-Acetyl-L-homoserine + Hydrogen sulfide <=> L-Homocysteine + Acetate (R01287, EC 2.5.1.49). Catalysed by O-acetylhomoserine (thiol)-lyase: CRM71_05605, CRM71_07880.
- O-Acetyl-L-homoserine => L-Homocysteine. O-Acetyl-L-homoserine + Thiosulfate + Thioredoxin + H+ <=> L-Homocysteine + Sulfite + Thioredoxin disulfide + Acetate (R02026). Catalysed by O-acetylhomoserine (thiol)-lyase: CRM71_05605, CRM71_07880.
- 2-Oxobutanoate <=> (S)-2-Aminobutanoate. (S)-2-Aminobutanoate + 2-Oxoglutarate <=> 2-Oxobutanoate + L-Glutamate (R10991, EC 2.6.1.42). Catalysed by branched-chain amino acid aminotransferase: CRM71_03775.
- L-Cysteine <=> Pyruvate. L-Cysteine + H2O <=> Hydrogen sulfide + Pyruvate + Ammonia (R00782, EC 4.4.1.13). Catalysed by cysteine-S-conjugate beta-lyase: CRM71_05600.
- 3-Sulfino-L-alanine => 3-Sulfinylpyruvate. 3-Sulfino-L-alanine + 2-Oxoglutarate <=> 3-Sulfinylpyruvate + L-Glutamate (R02619, EC 2.6.1.1). Catalysed by aspartate aminotransferase: CRM71_02170, CRM71_10510.
- L-Cysteine <=> Mercaptopyruvate. L-Cysteine + 2-Oxoglutarate <=> Mercaptopyruvate + Glutamate (R00896, EC 2.6.1.1). Catalysed by aspartate aminotransferase: CRM71_02170, CRM71_10510.
- L-Cysteate <=> 3-Sulfopyruvate. L-Cysteate + 2-Oxoglutarate <=> 3-Sulfopyruvate + L-Glutamate (R02433, EC 2.6.1.1). Catalysed by aspartate aminotransferase: CRM71_02170, CRM71_10510.
- L-Cystine => Thiocysteine. L-Cystine + H2O <=> Pyruvate + Ammonia + Thiocysteine (R02408, EC 4.4.1.13). Catalysed by cysteine-S-conjugate beta-lyase: CRM71_05600.
- L-Serine => Dehydroalanine. L-Serine <=> Dehydroalanine + H2O (R00590, EC 4.3.1.17). Catalysed by L-serine dehydratase: CRM71_03970.
- O-Phospho-L-serine <=> 3-Phosphonooxypyruvate. O-Phospho-L-serine + 2-Oxoglutarate <=> 3-Phosphonooxypyruvate + L-Glutamate (R04173, EC 2.6.1.52). Catalysed by phosphoserine aminotransferase: CRM71_10480.
- 3-Phosphonooxypyruvate <=> 3-Phospho-D-glycerate. 3-Phospho-D-glycerate + NAD+ <=> 3-Phosphonooxypyruvate + NADH + H+ (R01513, EC 1.1.1.95). Catalysed by D-3-phosphoglycerate dehydrogenase / 2-oxoglutarate reductase: CRM71_10485.
- O-Phospho-L-serine => L-Cysteine. O-Phospho-L-serine + Hydrogen sulfide <=> L-Cysteine + Orthophosphate (R07274, EC 2.5.1.47). Catalysed by cysteine synthase: cysK.
- L-Methionine S-oxide => L-Methionine. L-Methionine + Thioredoxin disulfide + H2O <=> L-Methionine S-oxide + Thioredoxin (R02025, EC 1.8.4.14). Catalysed by L-methionine (R)-S-oxide reductase: CRM71_05850.
- (2R)-3-Sulfolactate <=> 3-Sulfopyruvate. (2R)-3-Sulfolactate + NAD+ <=> 3-Sulfopyruvate + NADH + H+ (R07136, EC 1.1.1.37). Catalysed by malate dehydrogenase: CRM71_01410.

[Modules complete in this genome]
- Cysteine biosynthesis, serine => cysteine (M00021)
